Methane metabolism - Klebsiella michiganensis E718
KEGG pathway koe00680
Organism: Klebsiella michiganensis E718 (Prokaryotes > Bacteria > Enterobacteria > Klebsiella)
Projected from a reference pathway through KEGG orthologs, so not all of it need apply to this organism.
Class: Metabolism > Energy metabolism

Methane is metabolized principally by methanotrophs and methanogens in the global carbon cycle. Methanotrophs consume methane as the only source of carbon, while methanogens produce methane as a metabolic byproduct. Methylotrophs, which are microorganisms that can obtain energy for growth by oxidizing one-carbon compounds, such as methanol and methane, are situated between methanotrophs and methanogens. Methanogens can obtain energy for growth by converting a limited number of substrates to methane under anaerobic conditions. Three types of methanogenic pathways are known: CO2 to methane, methanol to methane, and acetate to methane. Methanogens use 2-mercaptoethanesulfonate (CoM; coenzyme M) as the terminal methyl carrier in methanogenesis and have four enzymes for CoM biosynthesis. Coenzyme B-Coenzyme M heterodisulfide reductase (Hdr), requiring for the final reaction steps of methanogenic pathway, is divided into two types: cytoplasmic HdrABC in most methanogens and membrane-bound HdrED in Methanosarcina species. In methanotrophs and methyltrophs methane is oxidized to form formaldehyde, which is at the diverging point for further oxidation to CO2 for energy source and assimilation for biosynthesis. There are three pathways that convert formaldehyde to C2 or C3 compounds: serine pathway, ribulose monophosphate pathway, and xylulose monophosphate pathway. The first two pathways are found in prokaryotes and the third is found in yeast. As a special case of methylotrophs, various amines can be used as carbon sources in trimethylamine metabolism.

[Serine biosynthesis, glycerate-3P => serine (module M00020, complete in this genome)]
Step 1: 3-Phospho-D-glycerate => 3-Phosphonooxypyruvate. 3-Phospho-D-glycerate + NAD+ <=> 3-Phosphonooxypyruvate + NADH + H+ (R01513, EC 1.1.1.95). Catalysed by D-3-phosphoglycerate dehydrogenase / 2-oxoglutarate reductase: A225_1633, A225_3058, A225_4943, A225_5496.
Step 2: 3-Phosphonooxypyruvate => O-Phospho-L-serine. O-Phospho-L-serine + 2-Oxoglutarate <=> 3-Phosphonooxypyruvate + L-Glutamate (R04173, EC 2.6.1.52). Catalysed by phosphoserine aminotransferase: A225_2037.
Step 3: O-Phospho-L-serine => L-Serine. O-Phospho-L-serine + H2O <=> L-Serine + Orthophosphate (R00582, EC 3.1.3.3). Catalysed by phosphoserine phosphatase: A225_0773.

[Formaldehyde assimilation, xylulose monophosphate pathway (module M00344, partly present)]
Step 1: Formaldehyde => Glycerone. Reaction R01440. No gene is listed for this step.
Step 2: Glycerone => Glycerone phosphate. Reaction R01011. No gene is listed for this step.
Step 3: Glycerone phosphate <=> D-Fructose 1,6-bisphosphate. D-Fructose 1,6-bisphosphate <=> Glycerone phosphate + D-Glyceraldehyde 3-phosphate (R01068, EC 4.1.2.13). Catalysed by fructose-bisphosphate aldolase, class II: A225_0032, A225_4956, A225_5694, A225_5695; fructose-bisphosphate aldolase, class I: A225_3987.
Step 4: D-Fructose 1,6-bisphosphate => D-Fructose 6-phosphate. D-Fructose 1,6-bisphosphate + H2O <=> D-Fructose 6-phosphate + Orthophosphate (R00762, EC 3.1.3.11). Catalysed by fructose-1,6-bisphosphatase II: A225_5675; fructose-1,6-bisphosphatase I: A225_0497.

[Further reactions]
* Glycine => L-Serine. 5,10-Methylenetetrahydrofolate + Glycine + H2O <=> Tetrahydrofolate + L-Serine (R00945, EC 2.1.2.1). Catalysed by glycine hydroxymethyltransferase: A225_4400.
* 2-Phospho-D-glycerate <=> Phosphoenolpyruvate. 2-Phospho-D-glycerate <=> Phosphoenolpyruvate + H2O (R00658, EC 4.2.1.11). Catalysed by enolase 1/2/3: A225_4690.
* Phosphoenolpyruvate => Oxaloacetate. Orthophosphate + Oxaloacetate <=> H2O + Phosphoenolpyruvate + CO2 (R00345, EC 4.1.1.31). Catalysed by phosphoenolpyruvate carboxylase: A225_0110.
* Oxaloacetate => (S)-Malate. (S)-Malate + NAD+ <=> Oxaloacetate + NADH + H+ (R00342, EC 1.1.1.37). Catalysed by malate dehydrogenase: A225_5255.
* Acetate <=> Acetyl phosphate. ATP + Acetate <=> ADP + Acetyl phosphate (R00315, EC 2.7.2.1). Catalysed by acetate kinase: A225_4188.
* Acetyl phosphate <=> Acetyl-CoA. Acetyl-CoA + Orthophosphate <=> CoA + Acetyl phosphate (R00230, EC 2.3.1.8). Catalysed by phosphate acetyltransferase: A225_4189.
* Acetate <=> Acetyl-CoA. ATP + Acetate + CoA <=> AMP + Diphosphate + Acetyl-CoA (R00235, EC 6.2.1.1). Catalysed by acetyl-CoA synthetase: A225_0358.
* (2R)-3-Sulfolactate => 3-Sulfopyruvate. (2R)-3-Sulfolactate + NAD+ <=> 3-Sulfopyruvate + NADH + H+ (R07136, EC 1.1.1.37). Catalysed by malate dehydrogenase: A225_5255.
* D-Fructose 6-phosphate => D-Fructose 1,6-bisphosphate. ATP + D-Fructose 6-phosphate <=> ADP + D-Fructose 1,6-bisphosphate (R00756, EC 2.7.1.11). Catalysed by 6-phosphofructokinase 1: A225_0029, A225_0090; 6-phosphofructokinase 2: A225_3470.
* L-Serine => 5,10-Methylenetetrahydromethanopterin. L-Serine + 5,6,7,8-Tetrahydromethanopterin <=> 5,10-Methylenetetrahydromethanopterin + Glycine + H2O (R09099, EC 2.1.2.1). Catalysed by glycine hydroxymethyltransferase: A225_4400.
* 2-Phospho-D-glycerate <=> 3-Phospho-D-glycerate (R01518, EC 5.4.2.11, 5.4.2.12). Catalysed by 2,3-bisphosphoglycerate-dependent phosphoglycerate mutase: A225_1782; 2,3-bisphosphoglycerate-independent phosphoglycerate mutase: A225_5636; 2,3-bisphosphoglycerate-dependent phosphoglycerate mutase: A225_0780.
* Formate => CO2. Formate + NAD+ <=> H+ + CO2 + NADH (R00519, EC 1.17.1.9). Catalysed by formate dehydrogenase major subunit: A225_0017; formate dehydrogenase iron-sulfur subunit: A225_0016; formate dehydrogenase subunit gamma: A225_0015.
* CO2 => Formate. CO2 + Hydrogen <=> Formate (R12754, EC 1.17.98.5). Catalysed by formate dehydrogenase (hydrogenase) / hydrogen-dependent carbon dioxide reductase: A225_0361, A225_3383, A225_3553.
* Pyruvate => Phosphoenolpyruvate. ATP + Pyruvate + H2O <=> AMP + Phosphoenolpyruvate + Orthophosphate (R00199, EC 2.7.9.2). Catalysed by pyruvate, water dikinase: A225_3448.
* S-(Hydroxymethyl)glutathione => S-Formylglutathione. S-(Hydroxymethyl)glutathione + NAD+ <=> S-Formylglutathione + NADH + H+ (R06983, EC 1.1.1.284). Catalysed by S-(hydroxymethyl)glutathione dehydrogenase / alcohol dehydrogenase: A225_2789.
* S-Formylglutathione => Formate. S-Formylglutathione + H2O <=> Formate + Glutathione (R00527, EC 3.1.2.12). Catalysed by S-formylglutathione hydrolase: A225_4051.

[Compounds on the reference map, across all species]
CO2; Pyruvate; Acetyl-CoA; Acetate; Oxaloacetate; Glycine; Glyoxylate; Formate; L-Serine; Formaldehyde; Phosphoenolpyruvate; L-Tyrosine; D-Fructose 6-phosphate; Tetrahydrofolate; Glycerone phosphate; D-Glyceraldehyde 3-phosphate; Methanol; 5,10-Methylenetetrahydrofolate; (S)-Malate; Hydroxypyruvate; Glycerone; 3-Phospho-D-glycerate; D-Ribulose 5-phosphate; Methylamine; Acetyl phosphate; D-Xylulose 5-phosphate; CO; D-Glycerate; 2-Oxoadipate; D-Fructose 1,6-bisphosphate; Tyramine; Dimethylamine; Trimethylamine; Sulfoacetaldehyde; 2-Phospho-D-glycerate; Methanofuran; Coenzyme F420; Formylmethanofuran; O-Phospho-L-serine; S-Formylglutathione; N-Methyl-L-glutamate; Reduced coenzyme F420; Trimethylamine N-oxide; 5,6,7,8-Tetrahydromethanopterin; 5-Formyl-5,6,7,8-tetrahydromethanopterin; Methane; 3-Phosphonooxypyruvate; Coenzyme M; 2-(Methylthio)ethanesulfonate; 5,10-Methenyltetrahydromethanopterin; L-Malyl-CoA; 5,10-Methylenetetrahydromethanopterin; 5-Methyl-5,6,7,8-tetrahydromethanopterin; Coenzyme B; 5-Amino-6-(1-D-ribitylamino)uracil; Coenzyme M 7-mercaptoheptanoylthreonine-phosphate heterodisulfide; 3-Sulfopyruvate; D-arabino-Hex-3-ulose 6-phosphate; (2R)-O-Phospho-3-sulfolactate; (2R)-3-Sulfolactate; S-(Hydroxymethyl)glutathione; (R)-(Homo)2-citrate; 2-Oxopimelate; 2-Oxosuberate; 7-Oxoheptanoic acid; 7-Mercaptoheptanoic acid; 7-Mercaptoheptanoylthreonine; (-)-threo-Iso(homo)2-citrate; (R)-(Homo)3-citrate; (-)-threo-Iso(homo)3-citrate; 5-Methyl-H4SPT; Tetrahydrosarcinapterin; Coenzyme F420-3; Coenzyme F420-1; Coenzyme F420-0; 7,8-Didemethyl-8-hydroxy-5-deazariboflavin; (2S)-Lactyl-2-diphospho-5'-guanosine; (2S)-2-Phospholactate; cis-(Homo)2-aconitate; cis-(Homo)3-aconitate; gamma-Glutamyltyramine; (5-Formylfuran-3-yl)methyl phosphate; [5-(Aminomethyl)furan-3-yl]methyl phosphate; [5-(Aminomethyl)furan-3-yl]methyl diphosphate; (4-{4-[2-(gamma-L-Glutamylamino)ethyl]phenoxymethyl}furan-2-yl)methanamine; 5-Amino-5-(4-hydroxybenzyl)-6-(D-ribitylimino)-5,6-dihydrouracil; Dehydro coenzyme F420-0; Enolpyruvoyl-2-diphospho-5'-guanosine

[Modules complete in this genome]
* Serine biosynthesis, glycerate-3P => serine (M00020)

[Related pathways]
* Glycolysis / Gluconeogenesis; Pentose phosphate pathway; Glycine, serine and threonine metabolism; Lysine biosynthesis; Glyoxylate and dicarboxylate metabolism; Other carbon fixation pathways; Riboflavin metabolism; Folate biosynthesis; Nitrogen metabolism; Sulfur metabolism
